Energy Metabolism in Sulfurihydrogenibium azorense Az Fu1
Subsystem of EMBL GEMs Sulfurihydrogenibium azorense Az Fu1, a genome-scale metabolic model of Sulfurihydrogenibium azorense Az Fu1. It holds 7 reactions and 3 genes.
The model file names no subsystems; reactions are grouped by the subsystem or pathway that their identifiers have in BiGG, VMH, KEGG or MetaCyc, so a group may be only a fragment of its pathway.

1. Quinon:iron(III) oxidoreductase (FERIRDe)
   2 Fe3+ [extracellular space] + Ubiquinol [cytosol] => 2 Fe2+ [extracellular space] + 2 H+ [extracellular space] + Ubiquinone [cytosol]

2. Flavodoxin : nadp reductase (FLNDPR2r)
   2 Flavodoxin reduced + H+ + NADH + 2 NADP+ <=> 2 Flavodoxin semi oxidized + NAD+ + 2 NADPH  (cytosol)

3. Ferredoxin NADPH linked hydrogenase (HYDFDN2r)
   2 H2 + NADP+ + Ferredoxin (oxidized form 4:2) <=> 3 H+ + NADPH + Ferredoxin (reduced form 4:2)  (cytosol)

4. NADH dehydrogenase (NADHDH)
   3 H+ [cytosol] + NADH [cytosol] + Ubiquinone [cytosol] => NAD+ [cytosol] + 2 H+ [extracellular space] + Ubiquinol [cytosol]
   Genes: WP_012673738.1 or WP_012674850.1

5. Cytochrome-c oxidase (2 protons translocated) periplasm (CYOO2pp), EC 1.9.3.1
   4 H+ [cytosol] + 0.5 O2 [cytosol] + 2 Ferrocytochrome C [cytosol] => H2O [cytosol] + 2 H+ [periplasm] + 2 Ferricytochrome c [cytosol]

6. Cytochrome b Cytochrome c electron transfer (CYTBCYTC)
   Ferrocytochrome c C42H53FeN8O6S2 + Ferricytochrome c <=> Ferricytochrome b + Ferrocytochrome C  (cytosol)
   Genes: WP_012675059.1

7. Cytochrome b Menaquinone oxidoreductase (CYTBMQOR2pp)
   Menaquinol 8 [cytosol] + 2 Ferricytochrome b [cytosol] => Menaquinone 8 [cytosol] + 2 H+ [periplasm] + 2 Ferrocytochrome c C42H53FeN8O6S2 [cytosol]

Genes: WP_012675059.1, WP_012673738.1, WP_012674850.1